Organism: Homo sapiens
Modification: phosphorylation
Evidence: text mining, prediction, high-throughput screens or automatic expansion of pathway diagrams; not curated as such by hand; the effect may be indirect

Proteins and sites reported downstream:
- PAXBP1: Ser62 [PhosphoNetworks]

Upstream protein: PDK3
Protein name: [Pyruvate dehydrogenase (acetyl-transferring)] kinase isozyme 3, mitochondrial